# Cell cycle organisation > DNA replication > telomere replication > telomerase ribonucleoprotein complex

Organism: Aquilegia oxysepala
Source: MapMan bin assignment (PLAZA 5.0)

Cell cycle organisation > DNA replication > telomere replication > telomerase ribonucleoprotein complex > reverse transcriptase protein component TERT (1):
Aqoxy1G02896

Cell cycle organisation > DNA replication > telomere replication > telomerase ribonucleoprotein complex > associated component POT (2):
Aqoxy6G00116, Aqoxy7G03636

Cell cycle organisation > DNA replication > telomere replication > telomerase ribonucleoprotein complex > associated TERT:POT-interacting component ARM (1):
Aqoxy6G01433

Identifier: 13.2.5.1
Parent bin: Cell cycle organisation > DNA replication > telomere replication
Child terms with annotated genes: Cell cycle organisation > DNA replication > telomere replication > telomerase ribonucleoprotein complex > reverse transcriptase protein component TERT (1); Cell cycle organisation > DNA replication > telomere replication > telomerase ribonucleoprotein complex > associated component POT (2); Cell cycle organisation > DNA replication > telomere replication > telomerase ribonucleoprotein complex > associated TERT:POT-interacting component ARM (1)
